Ribosome 50S subunit in Ignavibacteriales bacterium

Genome GCA_015709675.1 (Other_Bacteria); 33 of 33 orthologous groups present.

- RplA, Ribosomal protein L1 (COG0081): HRU80_13985 (QOJ29920.1, 231 aa)
- RplB, Ribosomal protein L2 (COG0090): HRU80_13920 (QOJ29907.1, 274 aa)
- RplC, Ribosomal protein L3 (COG0087): HRU80_13935 (QOJ29910.1, 208 aa)
- RplD, Ribosomal protein L4 (COG0088): HRU80_13930 (QOJ29909.1, 217 aa)
- RplE, Ribosomal protein L5 (COG0094): HRU80_13875 (QOJ29898.1, 216 aa)
- RplF, Ribosomal protein L6P/L9E (COG0097): HRU80_13860 (QOJ29895.1, 179 aa)
- RplI, Ribosomal protein L9 (COG0359): HRU80_14905 (QOJ30086.1, 147 aa)
- RplJ, Ribosomal protein L10 (COG0244): HRU80_13980 (QOJ29919.1, 173 aa)
- RplK, Ribosomal protein L11 (COG0080): HRU80_13990 (QOJ29921.1, 141 aa)
- RplL, Ribosomal protein L7/L12 (COG0222): HRU80_13975 (QOJ29918.1, 127 aa)
- RplM, Ribosomal protein L13 (COG0102): HRU80_06725 (QOJ28585.1, 141 aa)
- RplN, Ribosomal protein L14 (COG0093): HRU80_13885 (QOJ29900.1, 122 aa)
- RplO, Ribosomal protein L15 (COG0200): HRU80_13835 (QOJ29891.1, 154 aa)
- RplP, Ribosomal protein L16/L10AE (COG0197): HRU80_13900 (QOJ29903.1, 143 aa)
- RplQ, Ribosomal protein L17 (COG0203): HRU80_13790 (QOJ29882.1, 156 aa)
- RplR, Ribosomal protein L18 (COG0256): HRU80_13855 (QOJ29894.1, 116 aa)
- RplS, Ribosomal protein L19 (COG0335): HRU80_06540 (QOJ28552.1, 114 aa)
- RplT, Ribosomal protein L20 (COG0292): HRU80_08400 (QOJ28900.1, 115 aa)
- RplU, Ribosomal protein L21 (COG0261): HRU80_12185 (QOJ29590.1, 102 aa)
- RplV, Ribosomal protein L22 (COG0091): HRU80_13910 (QOJ29905.1, 114 aa)
- RplW, Ribosomal protein L23 (COG0089): HRU80_13925 (QOJ29908.1, 99 aa)
- RplX, Ribosomal protein L24 (COG0198): HRU80_13880 (QOJ29899.1, 108 aa)
- RplY, Ribosomal protein L25 (general stress protein Ctc) (COG1825): HRU80_14935 (QOJ30091.1, 208 aa)
- RpmA, Ribosomal protein L27 (COG0211): HRU80_12180 (QOJ29589.1, 85 aa)
- RpmB, Ribosomal protein L28 (COG0227): HRU80_14970 (QOJ30098.1, 79 aa)
- RpmC, Ribosomal protein L29 (COG0255): HRU80_13895 (QOJ29902.1, 69 aa)
- RpmD, Ribosomal protein L30/L7E (COG1841): HRU80_13840 (QOJ29892.1, 60 aa)
- RpmE, Ribosomal protein L31 (COG0254): HRU80_15790 (QOJ30253.1, 83 aa)
- RpmF, Ribosomal protein L32 (COG0333): HRU80_10170 (QOJ29230.1, 59 aa)
- RpmG, Ribosomal protein L33 (COG0267): HRU80_14010 (QOJ29924.1, 49 aa)
- RpmH, Ribosomal protein L34 (COG0230): HRU80_01715 (QOJ27650.1, 49 aa)
- RpmI, Ribosomal protein L35 (COG0291): HRU80_08395 (QOJ28899.1, 63 aa)
- RpmJ, Ribosomal protein L36 (COG0257): HRU80_13815 (QOJ29887.1, 37 aa)
